EMBL GEMs Hirschia maritima DSM 19733: Methionine Metabolism
Organism: Hirschia maritima DSM 19733
15 reactions and 11 genes.
The model file names no subsystems; reactions are grouped by the subsystem or pathway that their identifiers have in BiGG, VMH, KEGG or MetaCyc, so a group may be only a fragment of its pathway.

- S-Adenosyl-L-homocysteine + H2O <-> Adenosine + L-Homocysteine in the cytosol. Adenosylhomocysteinase (EC 3.3.1.1), encoded by WP_018997117.1.
- 5-Methyltetrahydrofolate + L-Homocysteine -> H+ + L-Methionine + 5,6,7,8-Tetrahydrofolate in the cytosol. Methionine synthase (EC 2.1.1.13), encoded by WP_018997738.1.
- ATP + H2O + L-Methionine -> S-Adenosyl-L-methionine + Phosphate + Diphosphate in the cytosol. Methionine adenosyltransferase (EC 2.5.1.6), encoded by WP_018997412.1.
- H2O + L-Methionine -> 2-Oxobutanoate + Ammonium + Methanethiol in the cytosol. Methionine g lyase (EC 4.4.1.11), encoded by WP_018996423.1.
- Hydrogen peroxide + L-Methionine -> H2O + L-Methionine Sulfoxide in the cytosol. Methionine oxidation (spontaneous), spontaneous (no gene).
- L-Methionine Sulfoxide + Reduced thioredoxin -> H2O + L-Methionine + Oxidized thioredoxin in the cytosol. L-methionine-S-oxide reductase (EC 1.8.4.14), encoded by WP_018998167.1 or (WP_018995604.1 and WP_018995717.1).
- Hydrogen peroxide + L-Methionine -> H2O + L-methionine-R-sulfoxide in the cytosol. Methionine oxidation 2 (spontaneous), spontaneous (no gene).
- L-methionine-R-sulfoxide + Reduced thioredoxin -> H2O + L-Methionine + Oxidized thioredoxin in the cytosol. L-methionine-R-sulfoxide reductase (EC 1.8.4.14), encoded by WP_018998167.1 or (WP_018995717.1 and WP_018996539.1) or (WP_018995717.1 and WP_018998167.1).
- 5-Methyltetrahydrofolate + L-Homocysteine -> L-Methionine + 5,6,7,8-Tetrahydrofolate in the cytosol. METS (EC 2.1.1.13), encoded by WP_018997738.1.
- Acetyl-CoA + L-Homoserine <-> CoA + O Acetyl L homoserine in the cytosol. Homoserine O trans acetylase (EC 2.3.1.31), encoded by WP_018997815.1 or WP_018997986.1.
- Hydrogen sulfide + O Acetyl L homoserine -> Acetate + H+ + L-Homocysteine in the cytosol. O acetylhomoserine  thiol  lyase (EC 2.5.1.49), encoded by WP_018997815.1.
- L-Homoserine + Succinyl-CoA -> CoA + O-Succinyl-L-homoserine in the cytosol. Homoserine O-succinyltransferase (EC 2.3.1.46), encoded by WP_018997986.1.
- L-Cysteine + O-Succinyl-L-homoserine -> L-Cystathionine + H+ + Succinate in the cytosol. O-succinylhomoserine lyase (L-cysteine) (EC 2.5.1.48), encoded by WP_018997815.1.
- L-Cystathionine + H2O -> L-Homocysteine + Ammonium + Pyruvate in the cytosol. Cystathionine b-lyase (EC 4.4.1.8), encoded by WP_018996653.1 or WP_018997815.1.
- Hydrogen sulfide + O-Succinyl-L-homoserine -> H+ + L-Homocysteine + Succinate in the cytosol. O-succinylhomoserine lyase (H2S) (EC 2.5.1.48), encoded by WP_018997815.1.

Genes: WP_018997117.1, WP_018997815.1, WP_018996653.1, WP_018997986.1, WP_018997412.1, WP_018996423.1, WP_018997738.1, WP_018998167.1, WP_018995604.1, WP_018995717.1, WP_018996539.1